Organism: Homo sapiens
Category: Metabolite Pathway / Metabolic

## Description
3-hydroxyheptanoylcarnitine is an acylcarnitine. The general role of acylcarnitines is to transport acyl-groups, organic acids and fatty acids, from the cytoplasm into the mitochondria so that they can be broken down to produce energy. As part of this process, 3-hydroxyheptanoic acid is first transported into the cell via the long-chain fatty acid transport protein 1 (FATP1). Once inside the cell it undergoes a reaction to form an acyl-CoA derivative called 3-hydroxyheptanoyl-CoA. This reaction is facilitated by the long-chain fatty-acid CoA ligase 1 protein, which adds a CoA moiety to appropriate acyl groups. Many acyl-CoA groups will then further react with other zwitterionic compounds such as carnitine (to form acylcarnitines) and amino acids (to form acyl amides). The carnitine needed to form acylcarnitines inside the cell is transported into the cell by the organic cation/carnitine transporter 2. In forming an acylcarnitine derivative, 3-hydroxyheptanoyl-CoA reacts with L-carnitine to form 3-hydroxyheptanoylcarnitine. This reaction is catalyzed by carnitine O-palmitoyltransferase. This enzyme resides in the mitochondrial outer membrane. While this reaction takes place, the 3-hydroxyheptanoylcarnitine is moved into the mitochondrial intermembrane space. Following the reaction, the newly synthesized acylcarnitine is transported into the mitochondrial matrix by a mitochondrial carnitine/acylcarnitine carrier protein found in the mitochondrial inner membrane. Once in the matrix, 3-hydroxyheptanoylcarnitine can react with the carnitine O-palmitoyltransferase 2 enzyme found in the mitochondrial inner membrane to once again form 3-hydroxyheptanoyl-CoA and L-carnitine. 3-hydroxyheptanoyl-CoA then enters into the mitochondrial beta-oxidation pathway to form aceytl-CoA. Acetyl-CoA can go on to enter the TCA cycle, or it can react with L-carnitine to form L-acetylcarnitine in a reaction catalyzed by Carnitine O-acetyltransferase. This reaction can occur in both directions, and L-acetylcarnitine and CoA can react to form acetyl-CoA and L-carnitine in certain circumstances. Finally, acetyl-CoA in the cytosol can be catalyzed by acetyl-CoA carboxylase 1 to form malonyl-CoA, which inhibits the action of carnitine O-palmitoyltransferase 1, thereby preventing 3-hydroxyheptanoylcarnitine from forming and thereby preventing it from being transported into the mitochondria.

## Proteins
Carnitine O-palmitoyltransferase 1, liver isoform (CPT1A, P50416); Long-chain fatty acid transport protein 1 (SLC27A1, Q6PCB7); Mitochondrial carnitine/acylcarnitine carrier protein (SLC25A20, O43772); Long-chain-fatty-acid--CoA ligase 1 (ACSL1, P33121); Acetyl-CoA carboxylase 1 (ACACA, Q13085); Malonyl-CoA decarboxylase, mitochondrial (MLYCD, O95822); Carnitine O-palmitoyltransferase 2, mitochondrial (CPT2, P23786); Carnitine O-acetyltransferase (CRAT, P43155); Transporter

## Genes in the diagram
SLC22A5

## Compounds and other labels in the diagram
Acetyl-CoA; Adenosine monophosphate; Adenosine triphosphate; Biotin; Carbon dioxide; Coenzyme A; Fatty Acids; L-Acetylcarnitine; L-Carnitine; Magnesium; Malonyl-CoA; Manganese; Pyrophosphate

## Reactions among these elements
1. Malonyl-CoA => Acetyl-CoA + Carbon dioxide; catalysed by Malonyl-CoA decarboxylase, mitochondrial (MLYCD)
2. Acetyl-CoA + L-Carnitine <=> L-Acetylcarnitine + Coenzyme A; catalysed by Carnitine O-acetyltransferase (CRAT)
3. L-Acetylcarnitine + L-Carnitine => Acetyl-CoA + Coenzyme A; catalysed by Carnitine O-acetyltransferase (CRAT)
4. Acetyl-CoA => Malonyl-CoA; catalysed by Acetyl-CoA carboxylase 1 (ACACA)

## References
PMID 1607358, PMID 8584017, PMID 14702039, PMID 12189492, PMID 7892212

Pathway: Acylcarnitine 3-hydroxyheptanoylcarnitine (SMP0123347, PW124803)